Formaldehyde assimilation via RuMP pathway in Fictibacillus solisalsi

Class: One-carbon metabolism. Proteins placed by automatic annotation (unreviewed entries).

Sub-pathway: D-fructose 6-phosphate from D-ribulose 5-phosphate and formaldehyde
Step 1 of 2: 3-hexulose-6-phosphate synthase (EC 4.1.2.43). Genes: SAMN04488137_2923 (A0A1G9XP82)
  D-ribulose 5-phosphate + formaldehyde = D-arabino-hex-3-ulose 6-phosphate [RHEA:25201]
